Organism: Hoylesella shahii DSM 15611 = JCM 12083. Proteins placed by automatic annotation (unreviewed entries).

Member: pyridoxal 5'-phosphate synthase (glutamine hydrolyzing) (EC 4.3.3.6). Genes: pdxS (EJ73_01201, A0A318I0B1)
  aldehydo-D-ribose 5-phosphate + D-glyceraldehyde 3-phosphate + L-glutamine = pyridoxal 5'-phosphate + L-glutamate + phosphate + 3 H2O + H(+) [RHEA:31507]
Member: pyridoxal 5'-phosphate synthase (glutamine hydrolyzing) (EC 4.3.3.6); glutaminase (EC 3.5.1.2). Genes: pdxT (EJ73_01200, A0A318HVJ9)
  aldehydo-D-ribose 5-phosphate + D-glyceraldehyde 3-phosphate + L-glutamine = pyridoxal 5'-phosphate + L-glutamate + phosphate + 3 H2O + H(+) [RHEA:31507]
  L-glutamine + H2O = L-glutamate + NH4(+) [RHEA:15889]

Pathway: pyridoxal 5'-phosphate biosynthesis (cofactor biosynthesis) in Hoylesella shahii DSM 15611 = JCM 12083.
